Cell wall organisation > pectin > rhamnogalacturonan I > modification and degradation
Trifolium pratense, MapMan bin assignment (PLAZA 5.0)

Identifier: 21.3.2.2
Parent bin: Cell wall organisation > pectin > rhamnogalacturonan I
Child terms with annotated genes: Cell wall organisation > pectin > rhamnogalacturonan I > modification and degradation > rhamnogalacturonan-I galactose oxidase (RUBY) (2); Cell wall organisation > pectin > rhamnogalacturonan I > modification and degradation > rhamnogalacturonan-I O-acetyltransferase (TBL) (2); Cell wall organisation > pectin > rhamnogalacturonan I > modification and degradation > beta-galactosidase (BGAL) (15); Cell wall organisation > pectin > rhamnogalacturonan I > modification and degradation > alpha-L-arabinofuranosidase activities (18); Cell wall organisation > pectin > rhamnogalacturonan I > modification and degradation > glycosyltransferase (MUCI70) (3)

Cell wall organisation > pectin > rhamnogalacturonan I > modification and degradation > rhamnogalacturonan-I galactose oxidase (RUBY) (2):
TPR.G30296 TPR.G34354

Cell wall organisation > pectin > rhamnogalacturonan I > modification and degradation > rhamnogalacturonan-I O-acetyltransferase (TBL) (2):
TPR.G30667, TPR.G11373

Cell wall organisation > pectin > rhamnogalacturonan I > modification and degradation > beta-galactosidase (BGAL) (15):
TPR.G2396, TPR.G15562, TPR.G38483, TPR.G33385, TPR.G3757, TPR.G25496, TPR.G30488, TPR.G6523, TPR.G27539, TPR.G12456, TPR.G7926, TPR.G6582, TPR.G9456, TPR.G34460, TPR.G30485

Cell wall organisation > pectin > rhamnogalacturonan I > modification and degradation > alpha-L-arabinofuranosidase activities (18):
TPR.G10462, TPR.G35205, TPR.G23669, TPR.G6458, TPR.G27231, TPR.G27973, TPR.G19741, TPR.G27971, TPR.G2845, TPR.G4715, TPR.G36990, TPR.G27127, TPR.G18050, TPR.G23687, TPR.G6460, TPR.G6394, TPR.G31684, TPR.G27994

Cell wall organisation > pectin > rhamnogalacturonan I > modification and degradation > glycosyltransferase (MUCI70) (3):
TPR.G12072, TPR.G39015, TPR.G16506
